EMBL GEMs Oligella ureolytica DSM 18253: Methionine Metabolism
Organism: Oligella ureolytica DSM 18253
15 reactions and 11 genes.
The model file names no subsystems; reactions are grouped by the subsystem or pathway that their identifiers have in BiGG, VMH, KEGG or MetaCyc, so a group may be only a fragment of its pathway.

reaction | equation | compartment | EC | gene rule | PMID
CYSTL: Cystathionine b-lyase | L-Cystathionine + H2O => L-Homocysteine + Ammonium + Pyruvate | cytosol | 4.4.1.8 | WP_018573780.1 | -
AHCi: Adenosylhomocysteinase | S-Adenosyl-L-homocysteine + H2O <=> Adenosine + L-Homocysteine | cytosol | 3.3.1.1 | WP_018573538.1 | -
METS: Methionine synthase | 5-Methyltetrahydrofolate + L-Homocysteine => H+ + L-Methionine + 5,6,7,8-Tetrahydrofolate | cytosol | 2.1.1.13 | WP_018574718.1 or WP_018575341.1 | -
METAT: Methionine adenosyltransferase | ATP + H2O + L-Methionine => S-Adenosyl-L-methionine + Phosphate + Diphosphate | cytosol | 2.5.1.6 | WP_018573539.1 | -
CYTOM: Cytosine 5 methyltransferase | S-Adenosyl-L-methionine + Cytosine <=> S-Adenosyl-L-homocysteine + H+ + 5-Methylcytosine | cytosol | 2.1.1.37 | - | -
AHCYSNS: S-adenosylhomocysteine nucleosidase | S-Adenosyl-L-homocysteine + H2O => Adenine + S-Ribosyl-L-homocysteine | cytosol | 3.2.2.9 | WP_018575355.1 | -
RHCCE: S-ribosylhomocysteine cleavage enzyme | S-Ribosyl-L-homocysteine => 4,5-dihydroxy-2,3-pentanedione + L-Homocysteine | cytosol | 4.4.1.21 | - | -
DHPTDCs: 4,5-dihydroxy-2,3-pentanedione cyclization (spontaneous) | 4,5-dihydroxy-2,3-pentanedione => H2O + 4-hydroxy-5-methyl-3(2H)-furanone | cytosol | - | none (spontaneous) | -
METS_1: METS | 5-Methyltetrahydrofolate + L-Homocysteine => L-Methionine + 5,6,7,8-Tetrahydrofolate | cytosol | 2.1.1.13 | WP_018574718.1 or WP_018575341.1 | -
METOX1s: Methionine oxidation (spontaneous) | Hydrogen peroxide + L-Methionine => H2O + L-Methionine Sulfoxide | cytosol | - | none (spontaneous) | -
METSOXR1: L-methionine-S-oxide reductase | L-Methionine Sulfoxide + Reduced thioredoxin => H2O + L-Methionine + Oxidized thioredoxin | cytosol | 1.8.4.14 | WP_018575228.1 | -
METOX2s: Methionine oxidation 2 (spontaneous) | Hydrogen peroxide + L-Methionine => H2O + L-methionine-R-sulfoxide | cytosol | - | none (spontaneous) | -
METSOXR2: L-methionine-R-sulfoxide reductase | L-methionine-R-sulfoxide + Reduced thioredoxin => H2O + L-Methionine + Oxidized thioredoxin | cytosol | 1.8.4.14 | WP_018575228.1 | -
HSERTA: Homoserine O trans acetylase | Acetyl-CoA + L-Homoserine <=> CoA + O Acetyl L homoserine | cytosol | 2.3.1.31 | WP_018575165.1 and WP_018575166.1 | -
AHSERL2: O acetylhomoserine  thiol  lyase | Hydrogen sulfide + O Acetyl L homoserine => Acetate + H+ + L-Homocysteine | cytosol | 2.5.1.49 | WP_018573490.1 or WP_018575435.1 | -

Genes: WP_018573538.1, WP_018575355.1, WP_018573490.1, WP_018575435.1, WP_018573780.1, WP_018575165.1, WP_018575166.1, WP_018573539.1, WP_018574718.1, WP_018575341.1, WP_018575228.1